Organism: Caenorhabditis remanei. Proteins placed by automatic annotation (unreviewed entries).

Other members. Genes: CRE_31159 (E3LTG4), CRE_31349 (E3MYB6), FL82_18857 (A0A260YX58), FL82_07571 (A0A261ASW0)

Pathway: L-lysine degradation via saccharopine pathway (amino-acid degradation) in Caenorhabditis remanei.
